Organism: Mus musculus
Source: Rat Genome Database Pathway Ontology annotations
Evidence codes: IEA electronic annotation; ISO sequence orthology

Genes annotated directly: IEA from KEGG; ISO from SMPDB (8):
Hadh, Echs1, Acat1, Acads, Acsm1, Oxct1, Hmgcs2, Hmgcl

Genes annotated directly: IEA from KEGG (22):
Aldh5a1, Pdha1, Oxct2b, Ehhadh, Hmgcs1, Oxct2a, Aacs, Pdhb, Acsm3, Bdh2, Acsm5, Bdh1, Acsm2, Gad2, Akr1c6, Abat, L2hgdh, Acat2, Pdha2, Acsm4, Gad1, Hadha

Pathway: butanoate metabolic pathway
Those reactions involved in the synthesis, utilization and/or degradation of butanoate - an ester or salt of n-butyric acid. Various butanoates are used as ingredients in flavoring and perfumery.
Identifier: PW:0000065
Parent terms: is a carbohydrate metabolic pathway
